# tongue disease

Organism: Mus musculus
Source: Rat Genome Database disease ontology annotations
Evidence codes: ISO sequence orthology

A mouth disease located in the tongue.

Genes annotated directly (2):
- Trio (triple functional domain (PTPRF interacting)): ISO from ClinVar PMID:25741868
- Ube3b (ubiquitin protein ligase E3B): ISO from ClinVar PMID:25741868

Further genes annotated to more specific terms (125):
- Abcc9 (ATP-binding cassette, sub-family C member 9)
- Actb (actin, beta)
- Ada (adenosine deaminase)
- Adipoq (adiponectin, C1Q and collagen domain containing)
- Ager (advanced glycosylation end product-specific receptor)
- Alg6 (ALG6 alpha-1,3-glucosyltransferase)
- Alg8 (ALG8 alpha-1,3-glucosyltransferase)
- Aqp3 (aquaporin 3)
- Atad3a (ATPase family, AAA domain containing 3A)
- Bcl2 (B cell leukemia/lymphoma 2)
- Birc2 (baculoviral IAP repeat-containing 2)
- Brinp3 (bone morphogenetic protein/retinoic acid inducible neural specific 3)
- Brpf1 (bromodomain and PHD finger containing, 1)
- Bub1b (BUB1B, mitotic checkpoint serine/threonine kinase)
- Camk2a (calcium/calmodulin-dependent protein kinase II alpha)
- Cav2 (caveolin 2)
- Ccnd1 (cyclin D1)
- Cdkn1a (cyclin dependent kinase inhibitor 1A)
- Cdkn2a (cyclin dependent kinase inhibitor 2A)
- Cdkn2b (cyclin dependent kinase inhibitor 2B)
- Col11a2 (collagen, type XI, alpha 2)
- Col3a1 (collagen, type III, alpha 1)
- Crebbp (CREB binding protein)
- Cryab (crystallin, alpha B)
- Cxcl15 (C-X-C motif chemokine ligand 15)
- Dctn2 (dynactin 2)
- Ddx3x (DEAD box helicase 3, X-linked)
- Dnmt1 (DNA methyltransferase 1)
- Dpyd (dihydropyrimidine dehydrogenase)
- Ecel1 (endothelin converting enzyme-like 1)
- Egfr (epidermal growth factor receptor)
- Ehmt1 (euchromatic histone methyltransferase 1)
- Erbb3 (erb-b2 receptor tyrosine kinase 3)
- Erbb4 (erb-b2 receptor tyrosine kinase 4)
- Erf (Ets2 repressor factor)
- Fam20c (FAM20C, golgi associated secretory pathway kinase)
- Fancb (Fanconi anemia, complementation group B)
- Fancc (Fanconi anemia, complementation group C)
- Fancf (Fanconi anemia, complementation group F)
- Fancg (Fanconi anemia, complementation group G)
- Fanci (Fanconi anemia, complementation group I)
- Fancl (Fanconi anemia, complementation group L)
- Fancm (Fanconi anemia, complementation group M)
- Fgfr3 (fibroblast growth factor receptor 3)
- Fos (Fos proto-oncogene, AP-1 transcription factor subunit)
- Fosb (Fos B proto-oncogene, AP-1 transcription factor subunit)
- Fosl1 (fos-like antigen 1)
- Fosl2 (fos-like antigen 2)
- Fubp1 (far upstream element (FUSE) binding protein 1)
- Gja1 (gap junction protein, alpha 1)
- Hcfc1 (host cell factor C1)
- Hgf (hepatocyte growth factor)
- Hras (Hras proto-oncogene, GTPase)
- Hspb1 (heat shock protein family B (small) member 1)
- Ifng (interferon gamma)
- Igf1 (insulin-like growth factor 1)
- Il10 (interleukin 10)
- Il1rl1 (interleukin 1 receptor-like 1)
- Il2 (interleukin 2)
- Il33 (interleukin 33)
- Jak3 (Janus kinase 3)
- Jun (Jun proto-oncogene, AP-1 transcription factor subunit)
- Junb (jun B proto-oncogene, AP-1 transcription factor subunit)
- Jund (jun D proto-oncogene, AP-1 transcription factor subunit)
- Kansl1 (KAT8 regulatory NSL complex subunit 1)
- Kcnk9 (potassium channel, subfamily K, member 9)
- Kdm5a (lysine demethylase 5A)
- Kdr (kinase insert domain protein receptor)
- Kmt5b (lysine methyltransferase 5B)
- Krt14 (keratin 14)
- Las1l (LAS1-like (S. cerevisiae))
- Lgr5 (leucine rich repeat containing G protein coupled receptor 5)
- Magel2 (MAGE family member L2)
- Map2k4 (mitogen-activated protein kinase kinase 4)
- Med12 (mediator complex subunit 12)
- Met (met proto-oncogene, receptor tyrosine kinase)
- Mir155 (microRNA 155)
- Mir222 (microRNA 222)
- Mir491 (microRNA 491)
- Mmp9 (matrix metallopeptidase 9)
- Mrtfb (myocardin related transcription factor B)
- mt-Tl1 (tRNA leucine 1, mitochondrial)
- Mt1 (metallothionein 1)
- Mtus1 (mitochondrial tumor suppressor 1)
- Myh9 (myosin, heavy polypeptide 9, non-muscle)
- Nsd2 (nuclear receptor binding SET domain protein 2)
- Obsl1 (obscurin-like 1)
- Ogg1 (8-oxoguanine DNA-glycosylase 1)
- Otoa (otoancorin)
- Pcdh19 (protocadherin 19)
- Phactr1 (phosphatase and actin regulator 1)
- Pogz (pogo transposable element with ZNF domain)
- Ptgs2 (prostaglandin-endoperoxide synthase 2)
- Rictor (RPTOR independent companion of MTOR, complex 2)
- Ryr1 (ryanodine receptor 1, skeletal muscle)
- Setd5 (SET domain containing 5)
- Sgpl1 (sphingosine phosphate lyase 1)
- Sin3a (SIN3 transcription regulator family member A)
- Slc17a5 (solute carrier family 17 (anion/sugar transporter), member 5)
- Slc1a5 (solute carrier family 1 (neutral amino acid transporter), member 5)
- Slc3a2 (solute carrier family 3 (activators of dibasic and neutral amino acid transport), member 2)
- Slc7a11 (solute carrier family 7 (cationic amino acid transporter, y+ system), member 11)
- Slc7a5 (solute carrier family 7 (cationic amino acid transporter, y+ system), member 5)
- Smpd4 (sphingomyelin phosphodiesterase 4)
- Snrnp200 (small nuclear ribonucleoprotein 200 (U5))
- Sod2 (superoxide dismutase 2, mitochondrial)
- Sox2 (SRY (sex determining region Y)-box 2)
- Sox5 (SRY (sex determining region Y)-box 5)
- Sptan1 (spectrin alpha, non-erythrocytic 1)
- Stat3 (signal transducer and activator of transcription 3)
- Taok1 (TAO kinase 1)
- Tbx22 (T-box 22)
- Terc (telomerase RNA component)
- Tlr5 (toll-like receptor 5)
- Tmem161b (transmembrane protein 161B)
- Tnf (tumor necrosis factor)
- Trp53 (transformation related protein 53)
- Trp63 (transformation related protein 63)
- Tyms (thymidylate synthase)
- Ugp2 (UDP-glucose pyrophosphorylase 2)
- Vegfa (vascular endothelial growth factor A)
- Vegfc (vascular endothelial growth factor C)
- Vps13b (vacuolar protein sorting 13B)
- Wdpcp (WD repeat containing planar cell polarity effector)
- Zfx (zinc finger protein X-linked)

Identifier: DOID:10944
Synonyms: microglossia; microglossias; tongue diseases
Parent terms: is a mouth disease
Child terms with annotated genes: ankyloglossia (17); fissured tongue (5); Cleft Palate with Ankyloglossia (1); Glossoptosis (7); Tongue Neoplasms (74); Macroglossia (25)
